Organism: Acinetobacter pseudolwoffii. Proteins placed by automatic annotation (unreviewed entries).

Sub-pathway: 2-oxobutanoate from L-threonine
Step 1 of 1: threonine ammonia-lyase (EC 4.3.1.19). Genes: ilvA (F906_01339, U3H233)
  L-threonine = 2-oxobutanoate + NH4(+) [RHEA:22108]

Sub-pathway: L-isoleucine from 2-oxobutanoate
Step 1 of 4: acetolactate synthase (EC 2.2.1.6). Genes: F906_02229 (N9M5D1), F906_02230 (U3H1C3)
  2 pyruvate + H(+) = (2S)-2-acetolactate + CO2 [RHEA:25249]
Step 2 of 4: ketol-acid reductoisomerase (NADP(+)) (EC 1.1.1.86); ketol-acid reductoisomerase [NAD(P)(+)] (EC 1.1.1.383). Genes: ilvC (F906_02228, N9LYM6)
  (2R)-2,3-dihydroxy-3-methylbutanoate + NADP(+) = (2S)-2-acetolactate + NADPH + H(+) [RHEA:22068]
  (2R,3R)-2,3-dihydroxy-3-methylpentanoate + NADP(+) = (S)-2-ethyl-2-hydroxy-3-oxobutanoate + NADPH + H(+) [RHEA:13493]
Step 3 of 4: dihydroxy-acid dehydratase (EC 4.2.1.9). Genes: ilvD (F906_02692, N9KN45), ilvD (F906_02690, N9M3T4)
  (2R)-2,3-dihydroxy-3-methylbutanoate = 3-methyl-2-oxobutanoate + H2O [RHEA:24809]
  (2R,3R)-2,3-dihydroxy-3-methylpentanoate = (S)-3-methyl-2-oxopentanoate + H2O [RHEA:27694]
Step 4 of 4: branched-chain-amino-acid transaminase (EC 2.6.1.42). Genes: ilvE (F906_02197, N9M6A0)
  L-leucine + 2-oxoglutarate = 4-methyl-2-oxopentanoate + L-glutamate [RHEA:18321]
  L-valine + 2-oxoglutarate = 3-methyl-2-oxobutanoate + L-glutamate [RHEA:24813]
  L-isoleucine + 2-oxoglutarate = (S)-3-methyl-2-oxopentanoate + L-glutamate [RHEA:24801]

Pathway: L-isoleucine biosynthesis (amino-acid biosynthesis) in Acinetobacter pseudolwoffii.
